Urate degradation in Streptomyces ferrugineus

Class: Purine metabolism. Proteins placed by automatic annotation (unreviewed entries).

Sub-pathway: (S)-allantoin from urate
Step 1 of 3: factor independent urate hydroxylase (EC 1.7.3.3). Genes: pucL (IM697_31620, A0A7M2SGM3)
  urate + O2 + H2O = 5-hydroxyisourate + H2O2 [RHEA:21368]
